Protein modification > lipidation > Cys-linked S-acylation
Manihot esculenta, MapMan bin assignment (MapMan store resource 540)

Identifier: 18.3.3
Parent bin: Protein modification > lipidation
Child terms with annotated genes: Protein modification > lipidation > Cys-linked S-acylation > group-A protein S-acyltransferase activities (13); Protein modification > lipidation > Cys-linked S-acylation > group-B protein S-acyltransferase activities (9); Protein modification > lipidation > Cys-linked S-acylation > group-C protein S-acyltransferase activities (5); Protein modification > lipidation > Cys-linked S-acylation > protein S-acyltransferase (PAT10) (1); Protein modification > lipidation > Cys-linked S-acylation > protein S-acyltransferase (PAT17) (1); Protein modification > lipidation > Cys-linked S-acylation > protein S-acyltransferase (PAT23/24) (3); Protein modification > lipidation > Cys-linked S-acylation > acyl-protein thioesterase (APT) (4); Protein modification > lipidation > Cys-linked S-acylation > palmitoyl-protein thioesterase (PPT) (2)

Protein modification > lipidation > Cys-linked S-acylation > group-A protein S-acyltransferase activities (13):
- LOC110622781 (probable protein S-acyltransferase 4)
- LOC110612989 (probable protein S-acyltransferase 7)
- LOC110622234 (probable protein S-acyltransferase 6)
- LOC110629186 (probable protein S-acyltransferase 1)
- LOC110606625 (protein S-acyltransferase 8)
- LOC110627382 (protein S-acyltransferase 8)
- LOC110621448 (probable protein S-acyltransferase 1)
- LOC110630675 (probable protein S-acyltransferase 7)
- manes.02g206900
- manes.02g207200
- manes.11g080500
- LOC110609263 (protein S-acyltransferase 8)
- LOC110617435 (probable protein S-acyltransferase 7)

Protein modification > lipidation > Cys-linked S-acylation > group-B protein S-acyltransferase activities (9):
LOC110609529, LOC110613923, LOC110614307, LOC110615270, LOC110616192, LOC110621063, LOC110624006, LOC110626622, LOC110628510

Protein modification > lipidation > Cys-linked S-acylation > group-C protein S-acyltransferase activities (5):
LOC110615636, LOC110615977, LOC110622886, LOC110622936, LOC110625177

Protein modification > lipidation > Cys-linked S-acylation > protein S-acyltransferase (PAT10) (1):
- LOC110611319 (protein S-acyltransferase 10)

Protein modification > lipidation > Cys-linked S-acylation > protein S-acyltransferase (PAT17) (1):
LOC110620149

Protein modification > lipidation > Cys-linked S-acylation > protein S-acyltransferase (PAT23/24) (3):
- LOC110599685 (protein S-acyltransferase 24)
- LOC110619242 (probable protein S-acyltransferase 23)
- LOC110617462 (protein S-acyltransferase 24)

Protein modification > lipidation > Cys-linked S-acylation > acyl-protein thioesterase (APT) (4):
LOC110612836 LOC110610778 LOC110625776 LOC110617518

Protein modification > lipidation > Cys-linked S-acylation > palmitoyl-protein thioesterase (PPT) (2):
LOC110615142, LOC110629331
